A KEGG organism pathway
Organism: Butyrivibrio hungatei (Prokaryotes > Bacteria > Clostridia > Butyrivibrio)
Genes are placed on KEGG's reference pathway by orthology. The organism may not use every step.

Genes
  bhn_I1318: DNA mismatch repair protein MutS [K03555]
  bhn_I2660: MutS2 family protein [K07456]
  bhn_I1319: DNA mismatch repair protein MutL [K03572]
  bhn_I1694: ATP-dependent DNA helicase [K03657; EC 5.6.2.4]
  bhn_I0899: ATP-dependent DNA helicase PcrA [K03657; EC 5.6.2.4]
  bhn_III058: ATP-dependent DNA helicase UvrD/REP family [K03657; EC 5.6.2.4]
  bhn_II063: ATP-dependent DNA helicase UvrD/REP family [K03657; EC 5.6.2.4]
  bhn_I1313: ATP-dependent DNA helicase [K03657; EC 5.6.2.4]
  bhn_I0890: exodeoxyribonuclease VII large subunit XseA [K03601; EC 3.1.11.6]
  bhn_I0891: exodeoxyribonuclease VII small subunit XseB [K03602; EC 3.1.11.6]
  bhn_I1807: single-stranded-DNA-specific exonuclease RecJ [K07462; EC 3.1.-.-]
  bhn_I2540: single-stranded DNA-binding protein Ssb [K03111]
  bhn_II065: single-stranded DNA binding protein [K03111]
  bhn_I0209: DNA polymerase III alpha subunit DnaE [K02337; EC 2.7.7.7]
  bhn_I0852: DNA polymerase III alpha subunit PolC [K03763; EC 2.7.7.7]
  bhn_I0002: DNA polymerase III beta subunit DnaN [K02338; EC 2.7.7.7]
  bhn_I2557: DNA polymerase III gamma and tau subunits DnaX [K02343; EC 2.7.7.7]
  bhn_II070: DNA polymerase III gamma and tau subunits DnaX [K02343; EC 2.7.7.7]
  bhn_I1646: DNA polymerase III delta subunit HolA [K02340; EC 2.7.7.7]
  bhn_II064: DNA polymerase III delta subunit [K02340; EC 2.7.7.7]
  bhn_I0078: DNA polymerase III delta' subunit HolB [K02341; EC 2.7.7.7]
  bhn_II069: DNA polymerase III delta' subunit [K02341; EC 2.7.7.7]
  bhn_I1964: exonuclease [K02342; EC 2.7.7.7]
  bhn_I1388: NAD-dependent DNA ligase LigA [K01972; EC 6.5.1.2]

This pathway is Mismatch repair - Butyrivibrio hungatei.
KEGG pathway bhu03430
Class: Genetic Information Processing > Replication and repair

DNA mismatch repair (MMR) is a highly conserved biological pathway that plays a key role in maintaining genomic stability. MMR corrects DNA mismatches generated during DNA replication, thereby preventing mutations from becoming permanent in dividing cells. MMR also suppresses homologous recombination and was recently shown to play a role in DNA damage signaling. Defects in MMR are associated with genome-wide instability, predisposition to certain types of cancer including HNPCC, resistance to certain chemotherapeutic agents, and abnormalities in meiosis and sterility in mammalian systems. The Escherichia coli MMR pathway has been extensively studied and is well characterized. In E. coli, the mismatch-activated MutS-MutL-ATP complex licenses MutH to incise the nearest unmethylated GATC sequence. UvrD and an exonuclease generate a gap. This gap is filled by pol III and DNA ligase. The GATC sites are then methylated by Dam. Several human MMR proteins have been identified based on their homology to E. coli MMR proteins. These include human homologs of MutS and MutL. Although E. coli MutS and MutL proteins are homodimers, human MutS and MutL homologs are heterodimers. The role of hemimethylated dGATC sites as a signal for strand discrimination is not conserved from E. coli to human. Human MMR is presumed to be nick-directed in vivo, and is thought to discriminate daughter and template strands using a strand-specific nick.
